Organism: Cyclobacterium lianum. Proteins placed by automatic annotation (unreviewed entries).

Member: glycerol-3-phosphate dehydrogenase [NAD(P)(+)] (EC 1.1.1.94); glycerol-3-phosphate dehydrogenase (NAD(+)) (EC 1.1.1.8). Genes: gpsA (SAMN04488057_11735, A0A1M7QET6)
  sn-glycerol 3-phosphate + NAD(+) = dihydroxyacetone phosphate + NADH + H(+) [RHEA:11092]
  sn-glycerol 3-phosphate + NADP(+) = dihydroxyacetone phosphate + NADPH + H(+) [RHEA:11096]

Pathway: glycerophospholipid metabolism (membrane lipid metabolism) in Cyclobacterium lianum.
